# Phenylalanine metabolism - Xanthomonas hyacinthi
KEGG pathway xhy00360
Organism: Xanthomonas hyacinthi (Prokaryotes > Bacteria > other Gammaproteobacteria > Xanthomonas)
The steps and any description are KEGG's general ones. This genome's genes are matched to them by orthology.
Only part of this genome's gene assignments is listed here.
Class: Metabolism > Amino acid metabolism

Reactions
Phenylpyruvate <=> L-Phenylalanine. L-Phenylalanine + 2-Oxoglutarate <=> Phenylpyruvate + L-Glutamate (R00694, EC 2.6.1.57, 2.6.1.9). Catalysed by histidinol-phosphate aminotransferase: FZ025_00290, FZ025_04930, FZ025_13080; aromatic-amino-acid transaminase: FZ025_07925.
Phenylpyruvate => 2-Hydroxyphenylacetate. Phenylpyruvate + Oxygen <=> 2-Hydroxyphenylacetate + CO2 (R01372, EC 1.13.11.27). Catalysed by 4-hydroxyphenylpyruvate dioxygenase: hppD (FZ025_11425).
L-Phenylalanine => 2-Phenylacetamide. L-Phenylalanine + Oxygen <=> 2-Phenylacetamide + CO2 (R00698, EC 1.11.1.21). Catalysed by catalase-peroxidase: katG (FZ025_16255).
Phenethylamine <=> Phenylacetaldehyde. Phenethylamine + Oxygen + H2O <=> Phenylacetaldehyde + Ammonia + Hydrogen peroxide (R02613, EC 1.4.3.4). Catalysed by monoamine oxidase: FZ025_13065.
